One subsystem of 16bestgem Scytosiphon promiscuus MALE, a genome-scale metabolic model of Scytosiphon promiscuus: 4 reactions and 16 genes.

1. N-acylsphingosine amidohydrolase
   a sphingosine ceramide + H2O → sphingosine + a fatty acid  (cytosol)
   Genes: S_promiscuus_M_contig14_3054_1

2. rxn01411
   sphingosine + ATP → H+ + sphingosine 1-phosphate + ADP  (cytosol)
   Genes: (S_promiscuus_M_contig20_5879_1) or (S_promiscuus_M_contig13_2577_1) or (S_promiscuus_M_contig20_5879_1 and S_promiscuus_M_contig5_14846_1)

3. sphingosine-1-phosphate phosphatase
   sphingosine 1-phosphate + H2O → sphingosine + phosphate  (cytosol)
   Genes: S_promiscuus_M_contig11_1524_1

4. Palmitate:CoA ligase (AMP-forming)
   palmitate + CoA + ATP → palmitoyl-CoA + diphosphate + AMP  (cytosol)
   Genes: (S_promiscuus_M_contig8_17832_1) or (S_promiscuus_M_contig36_11126_1) or (S_promiscuus_M_contig19_4516_1) or (S_promiscuus_M_contig27_7964_1) or (S_promiscuus_M_contig48_13993_1) or (S_promiscuus_M_contig45_13593_1) or (S_promiscuus_M_contig10_925_1) or (S_promiscuus_M_contig42_13143_1) or (S_promiscuus_M_contig27_7974_1) or (S_promiscuus_M_contig46_13813_1) or (S_promiscuus_M_contig27_7974_1 and S_promiscuus_M_contig27_7964_1) or (S_promiscuus_M_contig50_15023_1)

Subsystem: sphingosine and sphingosine-1-phosphate metabolism